Glycerophospholipid metabolism in Croceicoccus marinus E4A9 (part 2 of 2)
Subsystem of EMBL GEMs Croceicoccus marinus E4A9, a genome-scale metabolic model of Croceicoccus marinus E4A9. It holds 164 reactions and 22 genes.
The model file names no subsystems; reactions are grouped by the subsystem or pathway that their identifiers have in BiGG, VMH, KEGG or MetaCyc, so a group may be only a fragment of its pathway.

- 2-Acyl-sn-glycero-3-phosphoglycerol (n-C18:0) + H2O -> Glycerophosphoglycerol + H+ + Octadecanoate (n-C18:0) in the cytosol. Lysophospholipase L2 (2-acylglycerophosphoglycerol, n-C18:0), encoded by WP_083987971.1.
- 2-Acyl-sn-glycero-3-phosphoglycerol (n-C18:1) + H2O -> Glycerophosphoglycerol + H+ + Octadecenoate (n-C18:1) in the cytosol. Lysophospholipase L2 (2-acylglycerophosphoglycerol, n-C18:1), encoded by WP_083987971.1.
- H2O + Phosphatidylglycerophosphate (didodecanoyl, n-C12:0) -> Phosphatidylglycerol (didodecanoyl, n-C12:0) + Phosphate in the periplasm. Phosphatidylglycerol phosphate phosphatase (periplasm, n-C14:0) (EC 3.1.3.27), no gene assigned.
- 2 Phosphatidylglycerol (didodecanoyl, n-C12:0) <-> Cardiolipin (tetradodecanoyl, n-C12:0) + Glycerol in the periplasm. Cardiolipin synthase (periplasmic, n-C12:0), encoded by WP_066846921.1 or WP_066850758.1 or WP_083988205.1.
- Cardiolipin (tetradodecanoyl, n-C12:0) + H2O -> H+ + 1,2-didodecanoyl-sn-glycerol 3-phosphate + Phosphatidylglycerol (didodecanoyl, n-C12:0) in the periplasm. Cardiolipin hydrolase (periplasm, n-C12:0), no gene assigned.
- H2O + 1,2-didodecanoyl-sn-glycerol 3-phosphate -> 1-dodecanoyl-sn-glycerol 3-phosphate + Dodecanoate (n-C12:0) + H+ in the periplasm. Phospholipase A2 (phosphatidate, n-C12:0) (periplasm) (EC 3.1.1.4), encoded by WP_066850553.1.
- 1-dodecanoyl-sn-glycerol 3-phosphate + H2O -> Dodecanoate (n-C12:0) + Glycerol 3-phosphate + H+ in the periplasm. Lysophospholipase L1 (2-acylglycerophosphotidate, n-C12:0) (periplasm) (EC 3.1.1.5), encoded by WP_066843006.1.
- H2O + Phosphatidylglycerol (didodecanoyl, n-C12:0) -> 2-Acyl-sn-glycero-3-phosphoglycerol (n-C12:0) + Dodecanoate (n-C12:0) + H+ in the periplasm. Phospholipase A1 (phosphatidylglycerol, n-C12:0) (periplasm), encoded by WP_066850553.1.
- H2O + Phosphatidylglycerol (didodecanoyl, n-C12:0) -> 1-Acyl-sn-glycero-3-phosphoglycerol (n-C12:0) + Dodecanoate (n-C12:0) + H+ in the periplasm. Phospholipase A2 (phosphatidylglycerol, n-C12:0) (periplasm), encoded by WP_066850553.1.
- 1-Acyl-sn-glycero-3-phosphoglycerol (n-C12:0) + H2O -> Dodecanoate (n-C12:0) + Glycerophosphoglycerol + H+ in the periplasm. Lysophospholipase L1 (2-acylglycerophosphoglycerol, n-C12:0) (periplasm), encoded by WP_066843006.1.
- 2 Phosphatidylglycerol (ditetradecanoyl, n-C14:0) <-> Cardiolipin (tetratetradecanoyl, n-C14:0) + Glycerol in the periplasm. Cardiolipin synthase (periplasmic, n-C14:0), encoded by WP_066846921.1 or WP_066850758.1 or WP_083988205.1.
- Cardiolipin (tetratetradecanoyl, n-C14:0) + H2O -> H+ + 1,2-ditetradecanoyl-sn-glycerol 3-phosphate + Phosphatidylglycerol (ditetradecanoyl, n-C14:0) in the periplasm. Cardiolipin hydrolase (periplasm, n-C14:0), no gene assigned.
- H2O + 1,2-ditetradecanoyl-sn-glycerol 3-phosphate -> 1-tetradecanoyl-sn-glycerol 3-phosphate + H+ + Tetradecanoate (n-C14:0) in the periplasm. Phospholipase A2 (phosphatidate, n-C14:0) (periplasm) (EC 3.1.1.4), encoded by WP_066850553.1.
- 1-tetradecanoyl-sn-glycerol 3-phosphate + H2O -> Glycerol 3-phosphate + H+ + Tetradecanoate (n-C14:0) in the periplasm. Lysophospholipase L1 (2-acylglycerophosphotidate, n-C14:0) (periplasm) (EC 3.1.1.5), encoded by WP_066843006.1.
- H2O + Phosphatidylglycerol (ditetradecanoyl, n-C14:0) -> 2-Acyl-sn-glycero-3-phosphoglycerol (n-C14:0) + H+ + Tetradecanoate (n-C14:0) in the periplasm. Phospholipase A1 (phosphatidylglycerol, n-C14:0) (periplasm), encoded by WP_066850553.1.
- H2O + Phosphatidylglycerol (ditetradecanoyl, n-C14:0) -> 1-Acyl-sn-glycero-3-phosphoglycerol (n-C14:0) + H+ + Tetradecanoate (n-C14:0) in the periplasm. Phospholipase A2 (phosphatidylglycerol, n-C14:0) (periplasm), encoded by WP_066850553.1.
- 1-Acyl-sn-glycero-3-phosphoglycerol (n-C14:0) + H2O -> Glycerophosphoglycerol + H+ + Tetradecanoate (n-C14:0) in the periplasm. Lysophospholipase L1 (2-acylglycerophosphoglycerol, n-C14:0) (periplasm), encoded by WP_066843006.1.
- 2 Phosphatidylglycerol (ditetradec-7-enoyl, n-C14:1) <-> Cardiolipin (tetratetradec-7-enoyl, n-C14:1) + Glycerol in the periplasm. Cardiolipin synthase (periplasmic, n-C14:1), encoded by WP_066846921.1 or WP_066850758.1 or WP_083988205.1.
- Cardiolipin (tetratetradec-7-enoyl, n-C14:1) + H2O -> H+ + 1,2-ditetradec-7-enoyl-sn-glycerol 3-phosphate + Phosphatidylglycerol (ditetradec-7-enoyl, n-C14:1) in the periplasm. Cardiolipin hydrolase (periplasm, n-C14:1), no gene assigned.
- H2O + 1,2-ditetradec-7-enoyl-sn-glycerol 3-phosphate -> 1-tetradec-7-enoyl-sn-glycerol 3-phosphate + H+ + Tetradecenoate (n-C14:1) in the periplasm. Phospholipase A2 (phosphatidate, n-C14:1) (periplasm) (EC 3.1.1.4), encoded by WP_066850553.1.
- 1-tetradec-7-enoyl-sn-glycerol 3-phosphate + H2O -> Glycerol 3-phosphate + H+ + Tetradecenoate (n-C14:1) in the periplasm. Lysophospholipase L1 (2-acylglycerophosphotidate, n-C14:1) (periplasm) (EC 3.1.1.5), encoded by WP_066843006.1.
- H2O + Phosphatidylglycerol (ditetradec-7-enoyl, n-C14:1) -> 2-Acyl-sn-glycero-3-phosphoglycerol (n-C14:1) + H+ + Tetradecenoate (n-C14:1) in the periplasm. Phospholipase A1 (phosphatidylglycerol, n-C14:1) (periplasm), encoded by WP_066850553.1.
- H2O + Phosphatidylglycerol (ditetradec-7-enoyl, n-C14:1) -> 1-Acyl-sn-glycero-3-phosphoglycerol (n-C14:1) + H+ + Tetradecenoate (n-C14:1) in the periplasm. Phospholipase A2 (phosphatidylglycerol, n-C14:1) (periplasm), encoded by WP_066850553.1.
- 1-Acyl-sn-glycero-3-phosphoglycerol (n-C14:1) + H2O -> Glycerophosphoglycerol + H+ + Tetradecenoate (n-C14:1) in the periplasm. Lysophospholipase L1 (2-acylglycerophosphoglycerol, n-C14:1) (periplasm), encoded by WP_066843006.1.
- 2 Phosphatidylglycerol (dihexadecanoyl, n-C16:0) <-> Cardiolipin (tetrahexadecanoyl, n-C16:0) + Glycerol in the periplasm. Cardiolipin synthase (periplasmic, n-C16:0), encoded by WP_066846921.1 or WP_066850758.1 or WP_083988205.1.
- Cardiolipin (tetrahexadecanoyl, n-C16:0) + H2O -> H+ + 1,2-dihexadecanoyl-sn-glycerol 3-phosphate + Phosphatidylglycerol (dihexadecanoyl, n-C16:0) in the periplasm. Cardiolipin hydrolase (periplasm, n-C16:0), no gene assigned.
- H2O + 1,2-dihexadecanoyl-sn-glycerol 3-phosphate -> 1-hexadecanoyl-sn-glycerol 3-phosphate + H+ + Hexadecanoate (n-C16:0) in the periplasm. Phospholipase A2 (phosphatidate, n-C16:0) (periplasm) (EC 3.1.1.4), encoded by WP_066850553.1.
- 1-hexadecanoyl-sn-glycerol 3-phosphate + H2O -> Glycerol 3-phosphate + H+ + Hexadecanoate (n-C16:0) in the periplasm. Lysophospholipase L1 (2-acylglycerophosphotidate, n-C16:0) (periplasm) (EC 3.1.1.5), encoded by WP_066843006.1.
- H2O + Phosphatidylglycerol (dihexadecanoyl, n-C16:0) -> 2-Acyl-sn-glycero-3-phosphoglycerol (n-C16:0) + H+ + Hexadecanoate (n-C16:0) in the periplasm. Phospholipase A1 (phosphatidylglycerol, n-C16:0) (periplasm), encoded by WP_066850553.1.
- H2O + Phosphatidylglycerol (dihexadecanoyl, n-C16:0) -> 1-Acyl-sn-glycero-3-phosphoglycerol (n-C16:0) + H+ + Hexadecanoate (n-C16:0) in the periplasm. Phospholipase A2 (phosphatidylglycerol, n-C16:0) (periplasm), encoded by WP_066850553.1.
- 1-Acyl-sn-glycero-3-phosphoglycerol (n-C16:0) + H2O -> Glycerophosphoglycerol + H+ + Hexadecanoate (n-C16:0) in the periplasm. Lysophospholipase L1 (2-acylglycerophosphoglycerol, n-C16:0) (periplasm), encoded by WP_066843006.1.
- 2 Phosphatidylglycerol (dihexadec-9-enoyl, n-C16:1) <-> Cardiolipin (tetrahexadec-9-enoyl, n-C16:1) + Glycerol in the periplasm. Cardiolipin synthase (periplasmic, n-C16:1), encoded by WP_066846921.1 or WP_066850758.1 or WP_083988205.1.
- Cardiolipin (tetrahexadec-9-enoyl, n-C16:1) + H2O -> H+ + 1,2-dihexadec-9-enoyl-sn-glycerol 3-phosphate + Phosphatidylglycerol (dihexadec-9-enoyl, n-C16:1) in the periplasm. Cardiolipin hydrolase (periplasm, n-C16:1), no gene assigned.
- H2O + 1,2-dihexadec-9-enoyl-sn-glycerol 3-phosphate -> 1-hexadec-9-enoyl-sn-glycerol 3-phosphate + H+ + Hexadecenoate (n-C16:1) in the periplasm. Phospholipase A2 (phosphatidate, n-C16:1) (periplasm), encoded by WP_066850553.1.
- 1-hexadec-9-enoyl-sn-glycerol 3-phosphate + H2O -> Glycerol 3-phosphate + H+ + Hexadecenoate (n-C16:1) in the periplasm. Lysophospholipase L1 (2-acylglycerophosphotidate, n-C16:1) (periplasm), encoded by WP_066843006.1.
- H2O + Phosphatidylglycerol (dihexadec-9-enoyl, n-C16:1) -> 2-Acyl-sn-glycero-3-phosphoglycerol (n-C16:1) + H+ + Hexadecenoate (n-C16:1) in the periplasm. Phospholipase A1 (phosphatidylglycerol, n-C16:1) (periplasm), encoded by WP_066850553.1.
- H2O + Phosphatidylglycerol (dihexadec-9-enoyl, n-C16:1) -> 1-Acyl-sn-glycero-3-phosphoglycerol (n-C16:1) + H+ + Hexadecenoate (n-C16:1) in the periplasm. Phospholipase A2 (phosphatidylglycerol, n-C16:1) (periplasm), encoded by WP_066850553.1.
- 1-Acyl-sn-glycero-3-phosphoglycerol (n-C16:1) + H2O -> Glycerophosphoglycerol + H+ + Hexadecenoate (n-C16:1) in the periplasm. Lysophospholipase L1 (2-acylglycerophosphoglycerol, n-C16:1) (periplasm), encoded by WP_066843006.1.
- 2 Phosphatidylglycerol (dioctadecanoyl, n-C18:0) <-> Cardiolipin (tetraoctadecanoyl, n-C18:0) + Glycerol in the periplasm. Cardiolipin synthase (periplasmic, n-C18:0), encoded by WP_066846921.1 or WP_066850758.1 or WP_083988205.1.
- Cardiolipin (tetraoctadecanoyl, n-C18:0) + H2O -> H+ + 1,2-dioctadecanoyl-sn-glycerol 3-phosphate + Phosphatidylglycerol (dioctadecanoyl, n-C18:0) in the periplasm. Cardiolipin hydrolase (periplasm, n-C18:0), no gene assigned.
- H2O + 1,2-dioctadecanoyl-sn-glycerol 3-phosphate -> 1-octadecanoyl-sn-glycerol 3-phosphate + H+ + Octadecanoate (n-C18:0) in the periplasm. Phospholipase A2 (phosphatidate, n-C18:0) (periplasm) (EC 3.1.1.4), encoded by WP_066850553.1.
- 1-octadecanoyl-sn-glycerol 3-phosphate + H2O -> Glycerol 3-phosphate + H+ + Octadecanoate (n-C18:0) in the periplasm. Lysophospholipase L1 (2-acylglycerophosphotidate, n-C18:0) (periplasm) (EC 3.1.1.5), encoded by WP_066843006.1.
- H2O + Phosphatidylglycerol (dioctadecanoyl, n-C18:0) -> 2-Acyl-sn-glycero-3-phosphoglycerol (n-C18:0) + H+ + Octadecanoate (n-C18:0) in the periplasm. Phospholipase A1 (phosphatidylglycerol, n-C18:0) (periplasm), encoded by WP_066850553.1.
- H2O + Phosphatidylglycerol (dioctadecanoyl, n-C18:0) -> 1-Acyl-sn-glycero-3-phosphoglycerol (n-C18:0) + H+ + Octadecanoate (n-C18:0) in the periplasm. Phospholipase A2 (phosphatidylglycerol, n-C18:0) (periplasm), encoded by WP_066850553.1.
- 1-Acyl-sn-glycero-3-phosphoglycerol (n-C18:0) + H2O -> Glycerophosphoglycerol + H+ + Octadecanoate (n-C18:0) in the periplasm. Lysophospholipase L1 (2-acylglycerophosphoglycerol, n-C18:0) (periplasm), encoded by WP_066843006.1.
- 2 Phosphatidylglycerol (dioctadec-11-enoyl, n-C18:1) <-> Cardiolipin (tetraoctadec-11-enoyl, n-C18:1) + Glycerol in the periplasm. Cardiolipin synthase (periplasmic, n-C18:1), encoded by WP_066846921.1 or WP_066850758.1 or WP_083988205.1.
- Cardiolipin (tetraoctadec-11-enoyl, n-C18:1) + H2O -> H+ + 1,2-dioctadec-11-enoyl-sn-glycerol 3-phosphate + Phosphatidylglycerol (dioctadec-11-enoyl, n-C18:1) in the periplasm. Cardiolipin hydrolase (periplasm, n-C18:1), no gene assigned.
- H2O + 1,2-dioctadec-11-enoyl-sn-glycerol 3-phosphate -> 1-octadec-11-enoyl-sn-glycerol 3-phosphate + H+ + Octadecenoate (n-C18:1) in the periplasm. Phospholipase A2 (phosphatidate, n-C18:1) (periplasm), encoded by WP_066850553.1.
- 1-octadec-11-enoyl-sn-glycerol 3-phosphate + H2O -> Glycerol 3-phosphate + H+ + Octadecenoate (n-C18:1) in the periplasm. Lysophospholipase L1 (2-acylglycerophosphotidate, n-C18:1) (periplasm), encoded by WP_066843006.1.
- H2O + Phosphatidylglycerol (dioctadec-11-enoyl, n-C18:1) -> 2-Acyl-sn-glycero-3-phosphoglycerol (n-C18:1) + H+ + Octadecenoate (n-C18:1) in the periplasm. Phospholipase A1 (phosphatidylglycerol, n-C18:1) (periplasm), encoded by WP_066850553.1.
- H2O + Phosphatidylglycerol (dioctadec-11-enoyl, n-C18:1) -> 1-Acyl-sn-glycero-3-phosphoglycerol (n-C18:1) + H+ + Octadecenoate (n-C18:1) in the periplasm. Phospholipase A2 (phosphatidylglycerol, n-C18:1) (periplasm), encoded by WP_066850553.1.
- 1-Acyl-sn-glycero-3-phosphoglycerol (n-C18:1) + H2O -> Glycerophosphoglycerol + H+ + Octadecenoate (n-C18:1) in the periplasm. Lysophospholipase L1 (2-acylglycerophosphoglycerol, n-C18:1) (periplasm), encoded by WP_066843006.1.
- H2O + Phosphatidylglycerophosphate (ditetradecanoyl, n-C14:0) -> Phosphatidylglycerol (ditetradecanoyl, n-C14:0) + Phosphate in the periplasm. Phosphatidylglycerol phosphate phosphatase (periplasm, n-C14:0), no gene assigned.
- H2O + Phosphatidylglycerophosphate (ditetradec-7-enoyl, n-C14:1) -> Phosphatidylglycerol (ditetradec-7-enoyl, n-C14:1) + Phosphate in the periplasm. Phosphatidylglycerol phosphate phosphatase (periplasm, n-C14:1), no gene assigned.
- H2O + Phosphatidylglycerophosphate (dihexadecanoyl, n-C16:0) -> Phosphatidylglycerol (dihexadecanoyl, n-C16:0) + Phosphate in the periplasm. Phosphatidylglycerol phosphate phosphatase (periplasm, n-C16:0) (EC 3.1.3.27), no gene assigned.
- H2O + Phosphatidylglycerophosphate (dihexadec-9-enoyl, n-C16:1) -> Phosphatidylglycerol (dihexadec-9-enoyl, n-C16:1) + Phosphate in the periplasm. Phosphatidylglycerol phosphate phosphatase (periplasm, n-C16:1) (EC 3.1.3.27), no gene assigned.
- H2O + Phosphatidylglycerophosphate (dioctadecanoyl, n-C18:0) -> Phosphatidylglycerol (dioctadecanoyl, n-C18:0) + Phosphate in the periplasm. Phosphatidylglycerol phosphate phosphatase (periplasm, n-C18:0) (EC 3.1.3.27), no gene assigned.
- H2O + Phosphatidylglycerophosphate (dioctadec-11-enoyl, n-C18:1) -> Phosphatidylglycerol (dioctadec-11-enoyl, n-C18:1) + Phosphate in the periplasm. Phosphatidylglycerol phosphate phosphatase (periplasm, n-C18:1) (EC 3.1.3.27), no gene assigned.
- H2O + Phosphatidylethanolamine (didodecanoyl, n-C12:0) -> 2-Acyl-sn-glycero-3-phosphoethanolamine (n-C12:0) + Dodecanoate (n-C12:0) + H+ in the periplasm. Phospholipase A1 (phosphatidylethanolamine, n-C12:0) (periplasm), encoded by WP_066850553.1.
- H2O + Phosphatidylethanolamine (ditetradecanoyl, n-C14:0) -> 2-Acyl-sn-glycero-3-phosphoethanolamine (n-C14:0) + H+ + Tetradecanoate (n-C14:0) in the periplasm. Phospholipase A1 (phosphatidylethanolamine, n-C14:0) (periplasm), encoded by WP_066850553.1.
- H2O + Phosphatidylethanolamine (ditetradec-7-enoyl, n-C14:1) -> 2-Acyl-sn-glycero-3-phosphoethanolamine (n-C14:1) + H+ + Tetradecenoate (n-C14:1) in the periplasm. Phospholipase A1 (phosphatidylethanolamine, n-C14:1) (periplasm), encoded by WP_066850553.1.
- H2O + Phosphatidylethanolamine (dihexadecanoyl, n-C16:0) -> 2-Acyl-sn-glycero-3-phosphoethanolamine (n-C16:0) + H+ + Hexadecanoate (n-C16:0) in the periplasm. Phospholipase A1 (phosphatidylethanolamine, n-C16:0) (periplasm) (EC 3.1.1.32), encoded by WP_066850553.1.
- H2O + Phosphatidylethanolamine (dihexadec-9enoyl, n-C16:1) -> 2-Acyl-sn-glycero-3-phosphoethanolamine (n-C16:1) + H+ + Hexadecenoate (n-C16:1) in the periplasm. Phospholipase A1 (phosphatidylethanolamine, n-C16:1) (periplasm), encoded by WP_066850553.1.
- H2O + Phosphatidylethanolamine (dioctadecanoyl, n-C18:0) -> 2-Acyl-sn-glycero-3-phosphoethanolamine (n-C18:0) + H+ + Octadecanoate (n-C18:0) in the periplasm. Phospholipase A1 (phosphatidylethanolamine, n-C18:0) (periplasm) (EC 3.1.1.32), encoded by WP_066850553.1.
- H2O + Phosphatidylethanolamine (dioctadec-11-enoyl, n-C18:1) -> 2-Acyl-sn-glycero-3-phosphoethanolamine (n-C18:1) + H+ + Octadecenoate (n-C18:1) in the periplasm. Phospholipase A1 (phosphatidylethanolamine, n-C18:1) (periplasm), encoded by WP_066850553.1.
- H2O + Phosphatidylethanolamine (didodecanoyl, n-C12:0) -> 1-Acyl-sn-glycero-3-phosphoethanolamine (n-C12:0) + Dodecanoate (n-C12:0) + H+ in the periplasm. Phospholipase A2 (phosphatidylethanolamine, n-C12:0) (periplasm), encoded by WP_066850553.1.
- 1-Acyl-sn-glycero-3-phosphoethanolamine (n-C12:0) + H2O -> Dodecanoate (n-C12:0) + Sn-Glycero-3-phosphoethanolamine + H+ in the periplasm. Lysophospholipase L1 (2-acylglycerophosphoethanolamine, n-C12:0) (periplasm), encoded by WP_066843006.1.
- H2O + Phosphatidylethanolamine (ditetradecanoyl, n-C14:0) -> 1-Acyl-sn-glycero-3-phosphoethanolamine (n-C14:0) + H+ + Tetradecanoate (n-C14:0) in the periplasm. Phospholipase A2 (phosphatidylethanolamine, n-C14:0) (periplasm), encoded by WP_066850553.1.
- 1-Acyl-sn-glycero-3-phosphoethanolamine (n-C14:0) + H2O -> Sn-Glycero-3-phosphoethanolamine + H+ + Tetradecanoate (n-C14:0) in the periplasm. Lysophospholipase L1 (2-acylglycerophosphoethanolamine, n-C14:0) (periplasm), encoded by WP_066843006.1.
- H2O + Phosphatidylethanolamine (ditetradec-7-enoyl, n-C14:1) -> 1-Acyl-sn-glycero-3-phosphoethanolamine (n-C14:1) + H+ + Tetradecenoate (n-C14:1) in the periplasm. Phospholipase A2 (phosphatidylethanolamine, n-C14:1) (periplasm), encoded by WP_066850553.1.
- 1-Acyl-sn-glycero-3-phosphoethanolamine (n-C14:1) + H2O -> Sn-Glycero-3-phosphoethanolamine + H+ + Tetradecenoate (n-C14:1) in the periplasm. Lysophospholipase L1 (2-acylglycerophosphoethanolamine, n-C14:1) (periplasm), encoded by WP_066843006.1.
- H2O + Phosphatidylethanolamine (dihexadecanoyl, n-C16:0) -> 1-Acyl-sn-glycero-3-phosphoethanolamine (n-C16:0) + H+ + Hexadecanoate (n-C16:0) in the periplasm. Phospholipase A2 (phosphatidylethanolamine, n-C16:0) (periplasm), encoded by WP_066850553.1.
- 1-Acyl-sn-glycero-3-phosphoethanolamine (n-C16:0) + H2O -> Sn-Glycero-3-phosphoethanolamine + H+ + Hexadecanoate (n-C16:0) in the periplasm. Lysophospholipase L1 (2-acylglycerophosphoethanolamine, n-C16:0) (periplasm), encoded by WP_066843006.1.
- H2O + Phosphatidylethanolamine (dihexadec-9enoyl, n-C16:1) -> 1-Acyl-sn-glycero-3-phosphoethanolamine (n-C16:1) + H+ + Hexadecenoate (n-C16:1) in the periplasm. Phospholipase A2 (phosphatidylethanolamine, n-C16:1) (periplasm), encoded by WP_066850553.1.
- 1-Acyl-sn-glycero-3-phosphoethanolamine (n-C16:1) + H2O -> Sn-Glycero-3-phosphoethanolamine + H+ + Hexadecenoate (n-C16:1) in the periplasm. Lysophospholipase L1 (2-acylglycerophosphoethanolamine, n-C16:1) (periplasm), encoded by WP_066843006.1.
- H2O + Phosphatidylethanolamine (dioctadecanoyl, n-C18:0) -> 1-Acyl-sn-glycero-3-phosphoethanolamine (n-C18:0) + H+ + Octadecanoate (n-C18:0) in the periplasm. Phospholipase A2 (phosphatidylethanolamine, n-C18:0) (periplasm), encoded by WP_066850553.1.
- 1-Acyl-sn-glycero-3-phosphoethanolamine (n-C18:0) + H2O -> Sn-Glycero-3-phosphoethanolamine + H+ + Octadecanoate (n-C18:0) in the periplasm. Lysophospholipase L1 (2-acylglycerophosphoethanolamine, n-C18:0) (periplasm), encoded by WP_066843006.1.
- H2O + Phosphatidylethanolamine (dioctadec-11-enoyl, n-C18:1) -> 1-Acyl-sn-glycero-3-phosphoethanolamine (n-C18:1) + H+ + Octadecenoate (n-C18:1) in the periplasm. Phospholipase A2 (phosphatidylethanolamine, n-C18:1) (periplasm), encoded by WP_066850553.1.
- 1-Acyl-sn-glycero-3-phosphoethanolamine (n-C18:1) + H2O -> Sn-Glycero-3-phosphoethanolamine + H+ + Octadecenoate (n-C18:1) in the periplasm. Lysophospholipase L1 (2-acylglycerophosphoethanolamine, n-C18:1) (periplasm), encoded by WP_066843006.1.